# RNA > regulation of transcription > AtSR Transcription Factor family

Organism: Physcomitrium patens
Source: MapMan bin assignment (MapMan 3, cosmoss V1.6)

Genes assigned to this bin (8):
- Pp1s188_92V6.1
- Pp1s8_3V6.1
- Pp1s411_30V6.1
- Pp1s188_92V6.2
- Pp1s112_221V6.1
- Pp1s8_3V6.2
- Pp1s35_152V6.1
- Pp1s8_3V6.3

Identifier: 27.3.39
Parent bin: RNA > regulation of transcription
